One subsystem of Gut microbiome atlas model msp_1568, a genome-scale metabolic model of unclassified Prevotella (metagenomic species pangenome msp_1568): 9 reactions.
The model file names no subsystems; reactions are grouped by the subsystem or pathway that their identifiers have in BiGG, VMH, KEGG or MetaCyc, so a group may be only a fragment of its pathway.

1. UDP-N-acetylmuramoyl-L-alanyl-D-glutamyl-L-lysine:alanyl-D-alanine, EC 6.3.2.10
   ATP + Ala-Ala + UDP-N-acetylmuramoyl-L-alanyl-D-glutamyl-L-lysine → ADP + Phosphate + H+ + UDP-N-acetylmuramoyl-L-alanyl-D-glutamyl-L-lysyl-D-alanyl-D-alanine  (cytosol)

2. UDP-N-acetylmuramoyl-L-alanyl-D-glutamyl-L-lysine:alanyl-D-alanine, EC 6.3.2.10
   ATP + Ala-Ala + UDP-N-acetylmuramoyl-L-alanyl-gamma-D-glutamyl-L-lysine → ADP + Phosphate + H+ + UDPMurAc(oyl-L-Ala-D-gamma-Glu-L-Lys-D-Ala-D-Ala)  (cytosol)

3. UDPMurAc(oyl-L-Ala-D-gamma-Glu-L-Lys-D-Ala-D-Ala):undecaprenyl-, EC 2.7.8.13
   Undecaprenylphosphate + UDPMurAc(oyl-L-Ala-D-gamma-Glu-L-Lys-D-Ala-D-Ala) ⇌ UMP + MurAc(oyl-L-Ala-D-gamma-Glu-L-Lys-D-Ala-D-Ala)-diphospho- undecaprenol  (cytosol)

4. UDPMurAc(oyl-L-Ala-D-gamma-Glu-L-Lys-D-Ala-D-Ala):undecaprenyl-, EC 2.7.8.13
   Undecaprenylphosphate + UDP-N-acetylmuramoyl-L-alanyl-D-glutamyl-6-carboxy-L-lysyl-D-alanyl- D-alanine ⇌ UMP + Undecaprenyl-diphospho-N-acetylmuramoyl-L-alanyl-D-glutamyl-meso-2-6-diaminopimeloyl-D-alanyl-D-alanine  (cytosol)

5. UDP-N-acetylglucosamine-N-acetylmuramyl-(pentapeptide)pyrophosphoryl-undecaprenol N-acetylglucosamine transferase, EC 2.4.1.227
   UDP-N-acetylglucosamine + Undecaprenyl-diphospho-N-acetylmuramoyl-L-alanyl-D-glutamyl-meso-2-6-diaminopimeloyl-D-alanyl-D-alanine ⇌ UDP + Undecaprenyl-diphospho-N-acetylmuramoyl--N-acetylglucosamine-L-ala-D-glu-meso-2-6-diaminopimeloyl-D-ala-D-ala  (cytosol)

6. UDP-N-acetylglucosamine-N-acetylmuramyl-(pentapeptide)pyrophosphoryl-undecaprenol N-acetylglucosamine transferase, EC 2.4.1.227
   UDP-N-acetylglucosamine + MurAc(oyl-L-Ala-D-gamma-Glu-L-Lys-D-Ala-D-Ala)-diphospho- undecaprenol ⇌ UDP + Undecaprenyl-diphospho-N-acetylmuramoyl-(N-acetylglucosamine)-L-alanyl-gamma-D-glutamyl-L-lysyl-D-alanyl-D-alanine  (cytosol)

7. L-alanyl-tRNA:undecaprenyl-diphospho-N-acetylmuramoyl-(N-acetylglucosamine)-L-alanyl-gamma-D-glutamyl-L-lysyl-D-alanyl-D-alanine N6-alanyltransferase, EC 2.3.2.10
   Undecaprenyl-diphospho-N-acetylmuramoyl-(N-acetylglucosamine)-L-alanyl-gamma-D-glutamyl-L-lysyl-D-alanyl-D-alanine + L-Alanyl-tRNA ⇌ tRNA(Ala) + Undecaprenyl-diphospho-N-acetylmuramoyl-(N-acetylglucosamine)-L-alanyl-gamma-D-glutamyl-L-lysyl-(L-alanyl)-D-alanyl-D-alanine  (cytosol)

8. Undecaprenyl-diphosphate phosphohydrolase, EC 3.6.1.27
   H2O + Bactoprenyl diphosphate → Phosphate + H+ + Undecaprenylphosphate  (cytosol)

9. glycyl-tRNA:undecaprenyl-diphospho-N-acetylmuramoyl-(N-acetylglucosamine)-L-alanyl-D-isoglutaminyl-L-lysyl-D-alanyl-D-alanine N6-glycyltransferase, EC 2.3.2.-
   Undecaprenyl-diphospho-N-acetylmuramoyl-(N-acetylglucosamine)-L-alanyl-D-isoglutaminyl-L-lysyl-D-alanyl-D-alanine + Glycyl-tRNA(Gly) ⇌ tRNA(Gly) + Und-PP-MurNAc-(GlcNAc)-L-Ala-D-isoglutaminyl-L-Lys-(Gly)-D-Ala-D-Ala  (cytosol)

Subsystem: Peptidoglycan biosynthesis